Phosphatidylethanolamine biosynthesis in Bermanella marisrubri

Class: Phospholipid metabolism. Proteins placed by automatic annotation (unreviewed entries).

Sub-pathway: phosphatidylethanolamine from CDP-diacylglycerol
Step 2 of 2: phosphatidylserine decarboxylase (EC 4.1.1.65). Genes: psd (RED65_15743, Q1N258)
  a 1,2-diacyl-sn-glycero-3-phospho-L-serine + H(+) = a 1,2-diacyl-sn-glycero-3-phosphoethanolamine + CO2 [RHEA:20828]
